Adenosylcobalamin biosynthesis in Natrarchaeobius chitinivorans

Class: Cofactor biosynthesis. Proteins placed by automatic annotation (unreviewed entries).

Sub-pathway: cob(II)yrinate a,c-diamide from sirohydrochlorin (anaerobic route)
Step 10 of 10: cobyrinate a,c-diamide synthase (glutamine-hydrolyzing) (EC 6.3.5.11). Genes: cbiA (EA473_15670, A0A3N6MD48)
  cob(II)yrinate + 2 L-glutamine + 2 ATP + 2 H2O = cob(II)yrinate a,c diamide + 2 L-glutamate + 2 ADP + 2 phosphate + 2 H(+) [RHEA:26289]

Sub-pathway: adenosylcobalamin from cob(II)yrinate a,c-diamide
Step 7 of 7: adenosylcobinamide-GDP ribazoletransferase (EC 2.7.8.26). Genes: cobS (EA473_05820, A0A3N6M7J7)
  alpha-ribazole + adenosylcob(III)inamide-GDP = adenosylcob(III)alamin + GMP + H(+) [RHEA:16049]
  alpha-ribazole 5'-phosphate + adenosylcob(III)inamide-GDP = adenosylcob(III)alamin 5'-phosphate + GMP + H(+) [RHEA:23560]

Not placed at a step:
Member: threonine-phosphate decarboxylase (EC 4.1.1.81). Genes: EA473_05805 (A0A3N6NCX9)
  O-phospho-L-threonine + H(+) = (R)-1-aminopropan-2-yl phosphate + CO2 [RHEA:11492]
Other members. Genes: cobQ (EA473_13795, A0A3N6MDY8), EA473_16250 (A0A3N6P401), cobD (EA473_05825, A0A3N6PFZ8)
